XMP biosynthesis via de novo pathway in Vibrio genomosp. F6 str. FF-238

Class: Purine metabolism. Proteins placed by automatic annotation (unreviewed entries).

Sub-pathway: XMP from IMP
Step 1 of 1: IMP dehydrogenase (EC 1.1.1.205). Genes: guaB (A130_05275, A0A1E5CY86)
  IMP + NAD(+) + H2O = XMP + NADH + H(+) [RHEA:11708]
